Organism: Punica granatum
Source: MapMan bin assignment (PLAZA 5.0)

Phosphofructokinase activities (8):
PGR004G1061, PGR031G2433, PGR031G3703, PGR042G1532, PGR042G2109, PGR102G0998, PGR102G1373, PGR142G1027

Fructose-bisphosphate aldolase (4):
PGR004G1000 PGR083G1702 PGR102G2070 PGR142G2569

Triose-phosphate isomerase (1):
PGR044G2355

Glyceraldehyde 3-phosphate dehydrogenase activities (4):
PGR083G2554 PGR102G2988 PGR119G2300 PGR142G1039

Phosphoglycerate kinase (1):
PGR031G1467

Phosphoglycerate mutase (3):
PGR031G3272, PGR042G3963, PGR083G2246

Enolase (1):
PGR119G1843

Pyruvate kinase (4):
PGR044G1359, PGR102G2760, PGR119G1349, PGR142G4041

MapMan bin: Cellular respiration > glycolysis > cytosolic glycolysis
Identifier: 2.1.1
Parent bin: Cellular respiration > glycolysis
Child terms with annotated genes: Cellular respiration > glycolysis > cytosolic glycolysis > phosphofructokinase activities (8); Cellular respiration > glycolysis > cytosolic glycolysis > fructose-bisphosphate aldolase (FBA) (4); Cellular respiration > glycolysis > cytosolic glycolysis > triose-phosphate isomerase (1); Cellular respiration > glycolysis > cytosolic glycolysis > glyceraldehyde 3-phosphate dehydrogenase activities (4); Cellular respiration > glycolysis > cytosolic glycolysis > phosphoglycerate kinase (1); Cellular respiration > glycolysis > cytosolic glycolysis > phosphoglycerate mutase (3); Cellular respiration > glycolysis > cytosolic glycolysis > enolase (1); Cellular respiration > glycolysis > cytosolic glycolysis > pyruvate kinase (4)
